Target: Xkr6
Organism: Rattus norvegicus (translated from human by orthology)
Evidence: text mining, prediction, high-throughput screens or automatic expansion of pathway diagrams; not curated as such by hand
Identifier: Q5GH57
Protein name: XK-related protein 6

Text-mined or predicted regulation:
Runx1 regulates transcription of Xkr6 [PAZAR, DoRothEA confidence D; PMID 20019798]
Transcription factors without a cited paper, each regulates transcription of Xkr6: A0A8I5ZMQ8, E2f4, Egr1, Ets1, Fos, Foxa1, Foxp1, Gata2, Gata3, Prdm14, Tfap2c [PAZAR, DoRothEA confidence D]; Bach2 [ReMap, DoRothEA confidence D]